MapMan bin: Lipid metabolism > sphingolipid biosynthesis > serine C-palmitoyltransferase complex
Species: Medicago truncatula
Database: MapMan bin assignment (PLAZA 5.0)
Identifier: 5.4.1
Parent bin: Lipid metabolism > sphingolipid biosynthesis
Child terms with annotated genes: Lipid metabolism > sphingolipid biosynthesis > serine C-palmitoyltransferase complex > catalytic subunit LCB1 (3); Lipid metabolism > sphingolipid biosynthesis > serine C-palmitoyltransferase complex > catalytic subunit LCB2 (1); Lipid metabolism > sphingolipid biosynthesis > serine C-palmitoyltransferase complex > small regulatory subunit ssSPT (1)

Lipid metabolism > sphingolipid biosynthesis > serine C-palmitoyltransferase complex > catalytic subunit LCB1 (3):
Medtr1g018970, Medtr3g054030, Medtr5g072020

Lipid metabolism > sphingolipid biosynthesis > serine C-palmitoyltransferase complex > catalytic subunit LCB2 (1):
- Medtr6g033290

Lipid metabolism > sphingolipid biosynthesis > serine C-palmitoyltransferase complex > small regulatory subunit ssSPT (1):
Medtr7g024350
